Protein modification > glycosylation > N-linked glycosylation > dolichol-phosphate-linked oligosaccharide precursor assembly
Setaria viridis, MapMan bin assignment (PLAZA 5.0)

Identifier: 18.1.1.4
Parent bin: Protein modification > glycosylation > N-linked glycosylation
Child terms with annotated genes: Protein modification > glycosylation > N-linked glycosylation > dolichol-phosphate-linked oligosaccharide precursor assembly > UDP-N-acetylglucosamine-phosphate transferase (ALG7) (1); Protein modification > glycosylation > N-linked glycosylation > dolichol-phosphate-linked oligosaccharide precursor assembly > alpha-1,3-glucosyltransferase (ALG8) (1); Protein modification > glycosylation > N-linked glycosylation > dolichol-phosphate-linked oligosaccharide precursor assembly > alpha-1,2 glucosyltransferase (ALG10) (1); Protein modification > glycosylation > N-linked glycosylation > dolichol-phosphate-linked oligosaccharide precursor assembly > flippase (RFT1) (2); Protein modification > glycosylation > N-linked glycosylation > dolichol-phosphate-linked oligosaccharide precursor assembly > ALG13-ALG14 UDP-N-acetylglucosamine transferase heterodimer (3); Protein modification > glycosylation > N-linked glycosylation > dolichol-phosphate-linked oligosaccharide precursor assembly > beta-1,4-mannosyl-transferase (ALG1) (1); Protein modification > glycosylation > N-linked glycosylation > dolichol-phosphate-linked oligosaccharide precursor assembly > alpha-1,3/1,6-mannosyltransferase (ALG2) (3); Protein modification > glycosylation > N-linked glycosylation > dolichol-phosphate-linked oligosaccharide precursor assembly > alpha-1,2-mannosyltransferase (ALG11) (1); Protein modification > glycosylation > N-linked glycosylation > dolichol-phosphate-linked oligosaccharide precursor assembly > alpha-1,6 mannosyltransferase (ALG12) (1); Protein modification > glycosylation > N-linked glycosylation > dolichol-phosphate-linked oligosaccharide precursor assembly > alpha-1,3-mannosyltransferase (ALG3) (1); Protein modification > glycosylation > N-linked glycosylation > dolichol-phosphate-linked oligosaccharide precursor assembly > alpha-1,2-mannosyltransferase (ALG9) (1); Protein modification > glycosylation > N-linked glycosylation > dolichol-phosphate-linked oligosaccharide precursor assembly > alpha-1,3-glucosyltransferase (ALG6) (1)

Protein modification > glycosylation > N-linked glycosylation > dolichol-phosphate-linked oligosaccharide precursor assembly > UDP-N-acetylglucosamine-phosphate transferase (ALG7) (1):
LOC117846005

Protein modification > glycosylation > N-linked glycosylation > dolichol-phosphate-linked oligosaccharide precursor assembly > alpha-1,3-glucosyltransferase (ALG8) (1):
- LOC117833419 (dolichyl pyrophosphate Glc1Man9GlcNAc2 alpha-1,3-glucosyltransferase)

Protein modification > glycosylation > N-linked glycosylation > dolichol-phosphate-linked oligosaccharide precursor assembly > alpha-1,2 glucosyltransferase (ALG10) (1):
LOC117865864

Protein modification > glycosylation > N-linked glycosylation > dolichol-phosphate-linked oligosaccharide precursor assembly > flippase (RFT1) (2):
- LOC117845237 (uncharacterized LOC117845237)
- LOC117861581 (uncharacterized LOC117861581)

Protein modification > glycosylation > N-linked glycosylation > dolichol-phosphate-linked oligosaccharide precursor assembly > ALG13-ALG14 UDP-N-acetylglucosamine transferase heterodimer (3):
LOC117860421, LOC117850982, LOC117862484

Protein modification > glycosylation > N-linked glycosylation > dolichol-phosphate-linked oligosaccharide precursor assembly > beta-1,4-mannosyl-transferase (ALG1) (1):
LOC117840629

Protein modification > glycosylation > N-linked glycosylation > dolichol-phosphate-linked oligosaccharide precursor assembly > alpha-1,3/1,6-mannosyltransferase (ALG2) (3):
- LOC117841480 (uncharacterized LOC117841480)
- LOC117859917 (uncharacterized LOC117859917)
- LOC117864162 (uncharacterized LOC117864162)

Protein modification > glycosylation > N-linked glycosylation > dolichol-phosphate-linked oligosaccharide precursor assembly > alpha-1,2-mannosyltransferase (ALG11) (1):
LOC117846906

Protein modification > glycosylation > N-linked glycosylation > dolichol-phosphate-linked oligosaccharide precursor assembly > alpha-1,6 mannosyltransferase (ALG12) (1):
- LOC117864492 (dol-P-Man:Man(7)GlcNAc(2)-PP-Dol alpha-1,6-mannosyltransferase)

Protein modification > glycosylation > N-linked glycosylation > dolichol-phosphate-linked oligosaccharide precursor assembly > alpha-1,3-mannosyltransferase (ALG3) (1):
LOC117857423

Protein modification > glycosylation > N-linked glycosylation > dolichol-phosphate-linked oligosaccharide precursor assembly > alpha-1,2-mannosyltransferase (ALG9) (1):
- LOC117857161 (alpha-1,2-mannosyltransferase ALG9)

Protein modification > glycosylation > N-linked glycosylation > dolichol-phosphate-linked oligosaccharide precursor assembly > alpha-1,3-glucosyltransferase (ALG6) (1):
LOC117838501
